Organism: Trochodendron aralioides
Source: MapMan bin assignment (PLAZA 5.0)

Genes assigned to this bin (2):
- TAR627G0949
- TAR629G0893

MapMan bin: Protein biosynthesis > ribosome biogenesis > rRNA biosynthesis > post-transcriptional rRNA modification > pseudouridylation > H/ACA small nucleolar ribonucleoprotein (snoRNP) rRNA pseudouridylation complex > non-core component Nhp2/Naf1
Identifier: 17.1.1.2.2.1.4
Parent bin: Protein biosynthesis > ribosome biogenesis > rRNA biosynthesis > post-transcriptional rRNA modification > pseudouridylation > H/ACA small nucleolar ribonucleoprotein (snoRNP) rRNA pseudouridylation complex
